Regulation of lipolysis in adipocytes - Suncus etruscus (white-toothed pygmy shrew)
KEGG pathway setr04923
Organism: Suncus etruscus (white-toothed pygmy shrew) (Eukaryotes > Animals > Mammals > Eulipotyphla)
The steps and any description are KEGG's general ones. This genome's genes are matched to them by orthology.
Class: Organismal Systems > Endocrine system

Interactions and regulation (reference wiring, genes placed by orthology)
Key: -> activation, -| inhibition, => induced expression, =| repressed expression, --- binding, -+- dissociation, ..> indirect effect, -/- lost interaction, ... state change.
Corticosterone => PNPLA2 (indirect effect)
PNPLA2 --- ABHD5
TSHB/CGA -> TSHR
TSHR -> GNAS/126013337 [GNAS]
GNAS/126013337 [GNAS] -> ADCY1 group (ADCY1, ADCY2, ADCY3, ADCY4, ADCY5, ADCY6, ADCY7, ADCY8, ADCY9)
ADCY1 group -> 3',5'-Cyclic AMP
3',5'-Cyclic AMP -> PRKACB/PRKACA
PRKACB/PRKACA -> PLIN1; LIPE (phosphorylation)
L-Adrenaline -> ADRB1/ADRB2/ADRB3
ADRB1/ADRB2/ADRB3 -> GNAS/126013337 [GNAS]
L-Noradrenaline -> ADRB1/ADRB2/ADRB3
CIDEC --- PLIN1
NPPA -> NPR1
NPR1 -> 3',5'-Cyclic GMP
3',5'-Cyclic GMP -> PRKG1/PRKG2
PRKG1/PRKG2 -> PLIN1; LIPE (phosphorylation)
INS -> INSR
INSR -> IRS1 group (IRS1, IRS2, IRS4, 126029954 [IRS3])
INSR -> 126017864 [PLA2G16]/126018770 [PLA2G16] (indirect effect)
INSR =| PNPLA2 (indirect effect)
126017864 [PLA2G16]/126018770 [PLA2G16] -> Arachidonate
IRS1 group -> PIK3CD group (PIK3CD, PIK3CB, PIK3CA, PIK3R1, PIK3R3, PIK3R2)
PIK3CD group -> AKT3/AKT2/AKT1 (indirect effect)
AKT3/AKT2/AKT1 -> PDE3B
Adenosine -> ADORA1
ADORA1 -> GNAI3/GNAI2/GNAI1
GNAI3/GNAI2/GNAI1 -| ADCY1 group
Prostaglandin E2 -> PTGER3
PTGER3 -> GNAI3/GNAI2/GNAI1
NPY -> NPY1R
NPY1R -> GNAI3/GNAI2/GNAI1

Genes
PTGS1 (126008797): prostaglandin G/H synthase 1 [K00509; EC 1.14.99.1]
PIK3CD (126011501): phosphatidylinositol 4,5-bisphosphate 3-kinase catalytic subunit delta isoform [K00922; EC 2.7.1.153]
PIK3CB (126012035): phosphatidylinositol 4,5-bisphosphate 3-kinase catalytic subunit beta isoform [K00922; EC 2.7.1.153]
PIK3CA (126012036): phosphatidylinositol 4,5-bisphosphate 3-kinase catalytic subunit alpha isoform [K00922; EC 2.7.1.153]
MGLL (125998262): monoglyceride lipase isoform X1 [K01054; EC 3.1.1.23]
PIK3R1 (126001552): LOW QUALITY PROTEIN: phosphatidylinositol 3-kinase regulatory subunit alpha [K02649]
PIK3R3 (126011086): phosphatidylinositol 3-kinase regulatory subunit gamma isoform X1 [K02649]
PIK3R2 (126030200): phosphatidylinositol 3-kinase regulatory subunit beta [K02649]
ADRB1 (125994915): beta-1 adrenergic receptor [K04141]
ADRB2 (126024759): beta-2 adrenergic receptor [K04142]
ADRB3 (126007252): LOW QUALITY PROTEIN: beta-3 adrenergic receptor [K04143]
NPY1R (126004148): neuropeptide Y receptor type 1 [K04204]
TSHR (126003998): thyrotropin receptor [K04249]
PTGER3 (126006578): prostaglandin E2 receptor EP3 subtype isoform X1 [K04260]
ADORA1 (126004205): adenosine receptor A1 [K04265]
PRKACB (126005939): cAMP-dependent protein kinase catalytic subunit beta isoform X1 [K04345; EC 2.7.11.11]
PRKACA (126030328): cAMP-dependent protein kinase catalytic subunit alpha [K04345; EC 2.7.11.11]
AKT3 (126013417): RAC-gamma serine/threonine-protein kinase isoform X1 [K04456; EC 2.7.11.1]
AKT2 (126028133): RAC-beta serine/threonine-protein kinase [K04456; EC 2.7.11.1]
AKT1 (126033346): RAC-alpha serine/threonine-protein kinase [K04456; EC 2.7.11.1]
INS (126019098): insulin [K04526]
INSR (126031127): insulin receptor [K04527; EC 2.7.10.1]
GNAI3 (125997317): guanine nucleotide-binding protein G(i) subunit alpha-3 [K04630]
GNAI2 (126014071): guanine nucleotide-binding protein G(i) subunit alpha-2 [K04630]
GNAI1 (126022872): guanine nucleotide-binding protein G(i) subunit alpha-1 [K04630]
GNAS (126013317): LOW QUALITY PROTEIN: guanine nucleotide-binding protein G(s) subunit alpha [K04632]
126013337: neuroendocrine secretory protein 55-like [K04632]
NPY (126020044): pro-neuropeptide Y [K05232]
TSHB (125997604): thyrotropin subunit beta [K05251]
IRS2 (126015552): insulin receptor substrate 2 [K07187]
LIPE (126028546): hormone-sensitive lipase [K07188; EC 3.1.1.79]
PRKG1 (125995118): cGMP-dependent protein kinase 1 [K07376; EC 2.7.11.12]
ADCY1 (126029834): adenylate cyclase type 1 [K08041; EC 4.6.1.1]
ADCY2 (126000769): adenylate cyclase type 2 [K08042; EC 4.6.1.1]
ADCY3 (126024026): adenylate cyclase type 3 [K08043; EC 4.6.1.1]
ADCY4 (126001049): adenylate cyclase type 4 [K08044; EC 4.6.1.1]
ADCY5 (126026247): adenylate cyclase type 5 [K08045; EC 4.6.1.1]
ADCY6 (126022668): adenylate cyclase type 6 [K08046; EC 4.6.1.1]
ADCY7 (126027080): adenylate cyclase type 7 [K08047; EC 4.6.1.1]
ADCY8 (125997104): adenylate cyclase type 8 isoform X1 [K08048; EC 4.6.1.1]
ADCY9 (126001221): adenylate cyclase type 9 [K08049; EC 4.6.1.1]
CGA (126006779): glycoprotein hormones alpha chain [K08522]
PLIN1 (126022371): perilipin-1 [K08768]
AQP7 (126005279): aquaporin-7 [K08771]
PTGS2 (126013403): prostaglandin G/H synthase 2 isoform X1 [K11987; EC 1.14.99.1]
NPR1 (126020789): atrial natriuretic peptide receptor 1 [K12323; EC 4.6.1.2]
NPPA (126011620): natriuretic peptide A [K12334]
PDE3B (126018893): cGMP-inhibited 3',5'-cyclic phosphodiesterase 3B [K13296; EC 3.1.4.17]
ABHD5 (126014076): 1-acylglycerol-3-phosphate O-acyltransferase ABHD5 [K13699; EC 2.3.1.51]
IRS1 (126001122): insulin receptor substrate 1 [K16172]
PNPLA2 (126019058): patatin-like phospholipase domain-containing protein 2 [K16816; EC 3.1.1.3]
126017864: phospholipase A and acyltransferase 3-like [K16817; EC 3.1.1.32, 3.1.1.4]
126018770: phospholipase A and acyltransferase 2-like [K16817; EC 3.1.1.32, 3.1.1.4]
126029954: insulin receptor substrate 3 [K17445]
IRS4 (125999066): LOW QUALITY PROTEIN: insulin receptor substrate 4 [K17446]
PRKG2 (126032201): LOW QUALITY PROTEIN: cGMP-dependent protein kinase 2 [K19477; EC 2.7.11.12]
CIDEC (125998086): cell death activator CIDE-C [K25878]
